# Protein biosynthesis > organelle machinery > plastidial ribosome biogenesis > rRNA maturation > 16S-rRNA maturation factor (RAP)

Organism: Manihot esculenta
Source: MapMan bin assignment (MapMan store resource 540)

Genes assigned to this bin (1):
- LOC110624397 (RAP domain-containing protein, chloroplastic)

Identifier: 17.6.2.1.7
Parent bin: Protein biosynthesis > organelle machinery > plastidial ribosome biogenesis > rRNA maturation
